Target: ARHGEF7
Organism: Homo sapiens
Evidence: text mining, prediction, high-throughput screens or automatic expansion of pathway diagrams; not curated as such by hand
Identifier: Q14155
Protein name: Rho guanine nucleotide exchange factor 7

Text-mined or predicted regulation:
- CSNK2A2 (Casein kinase II subunit alpha') acts on ARHGEF7 [NetworKIN; PMID 17570479]
- PRKG1 (cGMP-dependent protein kinase 1) acts on ARHGEF7 [NetworKIN; PMID 17570479]
- Transcription factors without a cited paper, each regulates transcription of ARHGEF7: ASCL1, BCL6, ELK1, ERG, KLF9, KMT2B, LYL1, MYB, MYOD1, NFATC1, NFKB1, NFYB, POU2F2, RBPJ, RELB [ReMap, DoRothEA confidence D]; CEBPA, CTCF, E2F1, E2F4, FOS, FOXA1, FOXP1, RUNX1, SPI1, TFAP2C [PAZAR, DoRothEA confidence D]; CTBP2, EP300, NANOG, SUZ12, YY1 [ENCODE-distal]; EBF1 [ENCODE-proximal]; EGR1 [ENCODE-distal, PAZAR, DoRothEA confidence D]; ETS1, MITF [PAZAR, ReMap, DoRothEA confidence B]; GABPA [HOCOMOCO, ReMap, DoRothEA confidence C]; MEF2B, MEF2C [HOCOMOCO, JASPAR, ReMap, DoRothEA confidence C]; NFKB2 [ARACNe-GTEx, ReMap, DoRothEA confidence C]; STAT1 [HOCOMOCO, PAZAR, DoRothEA confidence C]; TCF3 [JASPAR, ReMap, DoRothEA confidence C]
- Phosphorylation at Ser340 by PRKG1 [KEA; PMID 17570479]
- Phosphorylation at Ser516 by CSNK2A2 [KEA; PMID 17570479]
- Phosphorylation at Ser518 by PAK1 [REACH, Sparser; PMID 25472536]
- Phosphorylation at Thr526 by PRKG1 [KEA; PMID 17570479]